One subsystem of AGORA2 Edwardsiella tarda 080813, a genome-scale metabolic model of Edwardsiella tarda 080813, version 2.01: 3 reactions and 2 genes.

reaction | equation | compartment | EC | gene rule | PMID
6, 7-Dihydropteridine Reductase | 6,7-dihydrobiopterin + H+ + NADH → NAD+ + 5,6,7,8-tetrahydrobiopterin | cytosol | 1.5.1.34 | nfsB [ETEE_RS12710] | -
GTP Cyclohydrolase I | GTP + H2O → 7,8-dihydroneopterin 3-triphosphate(4-) + Formate + H+ | cytosol | 3.5.4.16 | 667120.5.2294_1.peg | -
NADPH:6, 7-Dihydropteridine Oxidoreductase Ec:1.5.1.34 | 6,7-dihydrobiopterin + H+ + NADPH → NADP+ + 5,6,7,8-tetrahydrobiopterin | cytosol | - | nfsB [ETEE_RS12710] | -

Genes: nfsB, 667120.5.2294_1.peg

Subsystem: Tetrahydrobiopterin metabolism